Reactions with no subsystem in Hoeflea phototrophica DFL 43
Subsystem of EMBL GEMs Hoeflea phototrophica DFL 43, a genome-scale metabolic model of Hoeflea phototrophica DFL 43. It holds 15 reactions and 13 genes.

reaction | equation | compartment | EC | gene rule | PMID
ALCD3: Alcohol dehydrogenase (propanol) | NAD+ + 1-Propanol ⇌ H+ + NADH + Propanal | cytosol | 1.1.1.202 | WP_007197855.1 or WP_007199213.1 | -
CYSTS_2: Cystathionine b synthase | L-Homocysteine + L-Serine → H2O + L Cystathionine | cytosol | - | - | -
CYSTGL_1: Cystathionine g lyase | H2O + L Cystathionine → 2-Oxobutanoate + L-Cysteine + Ammonium | cytosol | - | WP_007199318.1 | -
SCYSSL_1: SCYSSL | 2 Reduced glutathione + S-Sulfo-L-cysteine ⇌ L-Cysteine + Oxidized glutathione + H+ + Sulfite | cytosol | - | - | -
Growth: Biomass reaction | 0.000215957 10-Formyltetrahydrofolate + 0.497466 L-Alanine + 0.000215957 S-Adenosyl-L-methionine + 0.286451 L-Arginine + 0.233442 L-Asparagine + 0.233442 L-Aspartate + 52.4155 ATP + 0.00504062 Calcium + 0.00504062 Chloride + 0.000557809 CoA + 9.68419e-05 Co2+ + 0.129292 CTP + 0.000686609 Cu2+ + 0.0886878 L-Cysteine + 0.0253397 DATP + 0.0261638 DCTP + 0.0261638 DGTP + 0.0253397 DTTP + 0.000215957 FAD + 0.00650293 Fe2+ + 0.00756142 Fe3+ + 0.254849 L-Glutamine + 0.254849 L-Glutamate + 0.59329 Glycine + 0.208303 GTP + 47.0666 H2O + 0.0917461 L-Histidine + 0.281354 L-Isoleucine + 0.189029 Potassium + 0.436303 L-Leucine + 0.332324 L-Lysine + 0.148832 L-Methionine + 0.00840103 Magnesium + 0.000215957 5,10-Methylenetetrahydrofolate + 0.000669178 Mn2+ + 9.68419e-05 Menaquinol 8 + 0.00177318 NAD+ + 0.000432883 NADP+ + 0.179414 L-Phenylalanine + 0.214074 L-Proline + 0.000215957 Pyridoxal 5'-phosphate + 0.000215957 Riboflavin + 0.208977 L-Serine + 0.004201 Sulfate + 0.000215957 5,6,7,8-Tetrahydrofolate + 0.000215957 Thiamine diphosphate + 0.245675 L-Threonine + 0.0550478 L-Tryptophan + 0.133541 L-Tyrosine + 0.0968419 Undecaprenyl-diphospho-N-acetylmuramoyl-(N-acetylglucosamine)-L-ala-D-glu-meso-2,6-diaminopimeloyl-D-ala-D-ala + 0.139553 UTP + 0.409798 L-Valine + 0.000330231 Zinc → 52.2462 ADP + 52.2462 H+ + 52.242 Phosphate + 0.749462 Diphosphate | cytosol | - | - | -
ECOAH5_2: 3 hydroxyacyl CoA dehydratase  3 hydroxydodecanoyl CoA | (S)-3-Hydroxydodecanoyl-CoA ⇌ H2O + Trans Dodec 2 enoyl CoA | cytosol | - | WP_007196012.1 | -
GRXR: Glutaredoxin reductase | Glutaredoxin (oxidized) + 2 Reduced glutathione → Glutaredoxin (reduced) + Oxidized glutathione | cytosol | 1.8.4.2 | WP_007197677.1 or WP_040450559.1 | -
HACD1_2: 3 hydroxyacyl CoA dehydrogenase  acetoacetyl CoA | Acetoacetyl-CoA + H+ + NADH ⇌ NAD+ + S 3 Hydroxybutyryl CoA | cytosol | - | WP_040449370.1 | -
ECOAH1_2: 3 hydroxyacyl CoA dehydratase  3 hydroxybutanoyl CoA | S 3 Hydroxybutyryl CoA ⇌ Crotonoyl-CoA + H2O | cytosol | - | WP_007196012.1 | -
ICH: IMP cyclohydrolase | 5-Formamido-1-(5-phospho-D-ribosyl)imidazole-4-carboxamide → H2O + IMP | cytosol | 3.5.4.10 | WP_007199461.1 | -
PGAMTi: Phosphoglucosamine mutase | D-Glucosamine 6-phosphate → D-Glucosamine 1-phosphate | cytosol | 5.4.2.10 | WP_007199702.1 | -
PGK_1: Phosphoglycerate kinase | 3-Phospho-D-glyceroyl phosphate + ADP ⇌ 3-Phospho-D-glycerate + ATP | cytosol | - | WP_040450484.1 | -
PGM_1: Phosphoglycerate mutase | 3-Phospho-D-glycerate ⇌ D-Glycerate 2-phosphate | cytosol | 5.4.2.12 | WP_007196479.1 | -
SDPTAi: Succinyldiaminopimelate transaminase | L-Glutamate + N-Succinyl-2-L-amino-6-oxoheptanedioate → 2-Oxoglutarate + N-Succinyl-LL-2,6-diaminoheptanedioate | cytosol | 2.6.1.17 | WP_007200040.1 | -
XYLI2i: Xylose isomerase | D-Fructose → D-Glucose | cytosol | 5.3.1.5 | WP_007198958.1 | -

Genes: WP_007197855.1, WP_007199213.1, WP_007199318.1, WP_007196012.1, WP_007197677.1, WP_040450559.1, WP_040449370.1, WP_007199461.1, WP_007199702.1, WP_040450484.1, WP_007196479.1, WP_007200040.1, WP_007198958.1